A KEGG organism pathway
Organism: Rhipicephalus sanguineus (brown dog tick) (Eukaryotes > Animals > other Arthropods > Chelicerates)
Derived from the reference map by orthology, which does not show that the pathway is active here.

Reactions
* 3-Methyl-2-oxobutanoic acid => L-Valine. L-Valine + 2-Oxoglutarate <=> 3-Methyl-2-oxobutanoic acid + L-Glutamate (R01214, EC 2.6.1.42). Catalysed by branched-chain amino acid aminotransferase: Bcat (119383097).
* (S)-3-Methyl-2-oxopentanoic acid => L-Isoleucine. L-Isoleucine + 2-Oxoglutarate <=> (S)-3-Methyl-2-oxopentanoic acid + L-Glutamate (R02199, EC 2.6.1.42). Catalysed by branched-chain amino acid aminotransferase: Bcat.
* L-Threonine => 2-Oxobutanoate. L-Threonine <=> 2-Oxobutanoate + Ammonia (R00996, EC 4.3.1.19). Catalysed by L-serine/L-threonine ammonia-lyase: 125758833.
* L-Leucine <=> 4-Methyl-2-oxopentanoate. L-Leucine + 2-Oxoglutarate <=> 4-Methyl-2-oxopentanoate + L-Glutamate (R01090, EC 2.6.1.42). Catalysed by branched-chain amino acid aminotransferase: Bcat.

This pathway is Valine, leucine and isoleucine biosynthesis - Rhipicephalus sanguineus (brown dog tick).
KEGG pathway rsan00290
Class: Metabolism > Amino acid metabolism
